Exchange and demand reactions in Legionella saoudiensis LH SWC
Subsystem of EMBL GEMs Legionella saoudiensis LH SWC, a genome-scale metabolic model of Legionella saoudiensis LH SWC. It holds 132 reactions.

Boundary reactions, extracellular space, both ways: D-Glucose; H2O; H+; 2-Oxobutanoate; 2-Phosphoglycolate; 3,4-Dihydroxybenzoate; L-Leucine; 4-Hydroxybenzaldehyde; L-Alanine; Chloride; L-Arabinose; 4-Aminobutanoate; Acetaldehyde; Acetate; Choline; Phosphate; Ammonium; Adenine; Agmatine; D-Alanyl-D-alanine; L-Asparagine; D-Alanine; L-Glutamine; Glycine; L-Serine; L-Arginine; Allantoin; N-Acetyl-D-glucosamine(anhydrous)N-Acetylmuramic acid; D Arabinose; Fe3+; L-Lysine; Ornithine; L-Aspartate; Arsenite; Arsenate; Potassium; L-Proline; Methanol; Butyrate (n-C4:0); Benzaldehyde; Benzoate; Calcium; Citrate; L-Citrulline; Magnesium; Mn2+; Co2+; Zinc; Formate; Oxalate; CO2; Core oligosaccharide lipid A; L-Carnitine; Cu2+; Cu+; O2; L-Glutamate; Decanoate (n-C10:0); Dodecanoate (n-C12:0); D-Serine; Phosphoethanolamine KDO(2)-lipid (A); D-Galacturonate; Hexadecanoate (n-C16:0); Hexadecenoate (n-C16:1); Octadecanoate (n-C18:0); Octadecenoate (n-C18:1); Tetradecanoate (n-C14:0); Ethanolamine; Ethanol; H2; Formaldehyde; Fe2+; Enterochelin; Fe-enterobactin; Folate; Sn-Glycero-3-phosphocholine; Glycerophosphoglycerol; Sn-Glycero-3-phospho-1-inositol; Glycerophosphoserine; D-Galactose; D-Galactarate; D-Glucarate; D-Glucuronate; Glycerol 3-phosphate; Glycine betaine; Glycerol 2-phosphate; (R)-Glycerate; Glycolate; Glycogen; Glycerol; Guanine; Hydrogen sulfide; L-Histidine; Hypoxanthine; Hexanoate (n-C6:0); Taurine; Isobutyrate; L-Isoleucine; Myo-Inositol; KDO(2)-lipid IV(A); Lactose; KDO(2)-lipid (A); Hepta-acylated core oligosaccharide lipid A (E. coli); Hepta-acylated KDO(2)-lipid (A); L-Lactate; Maltoheptaose; Maltohexaose; L-Methionine; Nitrite; Nitrate; Undecaprenyl diphosphate galactose-rhamnose-mannose-abequose-acetyl; Octanoate (n-C8:0); Phthiocerol dimycocerosate A (Mtb); Propionate (n-C3:0); L-Prolinylglycine; Putrescine; Pyruvate; Sulfate; L-Tyrosine; L-Valine; Ribitol; Spermidine; Sulfur; Thiamin; Toluene; Trehalose; Tetradecenoate (n-C14:1).

Boundary reactions, cytosol, leaves the system: 2-Octaprenyl-6-hydroxyphenol; 5'-deoxyribose; Aminoacetaldehyde; Heme O; Lipoate (protein bound).